NAD(+) biosynthesis in Vicingus serpentipes

Class: Cofactor biosynthesis. Proteins placed by automatic annotation (unreviewed entries).

Sub-pathway: iminoaspartate from L-aspartate (oxidase route)
Step 1 of 1: L-aspartate oxidase (EC 1.4.3.16). Genes: nadB (FRY74_02140, A0A5C6RYF7)
  L-aspartate + O2 = iminosuccinate + H2O2 [RHEA:25876]

Sub-pathway: quinolinate from L-kynurenine
Step 1 of 3: kynurenine 3-monooxygenase (EC 1.14.13.9). Genes: kmo (FRY74_08130, A0A5C6RSR4)
  L-kynurenine + NADPH + O2 + H(+) = 3-hydroxy-L-kynurenine + NADP(+) + H2O [RHEA:20545]
Step 2 of 3: kynureninase (EC 3.7.1.3). Genes: kynU (FRY74_08135, A0A5C6RVK8)
  L-kynurenine + H2O = anthranilate + L-alanine + H(+) [RHEA:16813]
  3-hydroxy-L-kynurenine + H2O = 3-hydroxyanthranilate + L-alanine + H(+) [RHEA:25143]
Step 3 of 3: 3-hydroxyanthranilate 3,4-dioxygenase (EC 1.13.11.6). Genes: nbaC (FRY74_09820, A0A5C6RRV6)
  3-hydroxyanthranilate + O2 = (2Z,4Z)-2-amino-3-carboxymuconate 6-semialdehyde [RHEA:17953]

Sub-pathway: quinolinate from iminoaspartate
Step 1 of 1: quinolinate synthase (EC 2.5.1.72). Genes: nadA (FRY74_02135, A0A5C6RY56)
  iminosuccinate + dihydroxyacetone phosphate = quinolinate + phosphate + 2 H2O + H(+) [RHEA:25888]

Sub-pathway: nicotinate D-ribonucleotide from quinolinate
Step 1 of 1: nicotinate-nucleotide diphosphorylase (carboxylating) (EC 2.4.2.19). Genes: nadC (FRY74_08790, A0A5C6RU21)
  nicotinate beta-D-ribonucleotide + CO2 + diphosphate = quinolinate + 5-phospho-alpha-D-ribose 1-diphosphate + 2 H(+) [RHEA:12733]

Sub-pathway: deamido-NAD(+) from nicotinate D-ribonucleotide
Step 1 of 1: nicotinate-nucleotide adenylyltransferase (EC 2.7.7.18). Genes: nadD (FRY74_09160, A0A5C6RRI5)
  nicotinate beta-D-ribonucleotide + ATP + H(+) = deamido-NAD(+) + diphosphate [RHEA:22860]

Sub-pathway: NAD(+) from deamido-NAD(+) (ammonia route)
Step 1 of 1: NAD(+) synthase (EC 6.3.1.5). Genes: nadE (FRY74_06445, A0A5C6RTR8)
  deamido-NAD(+) + NH4(+) + ATP = AMP + diphosphate + NAD(+) + H(+) [RHEA:21188]
